Cellular respiration > oxidative phosphorylation > ATP synthase complex > peripheral MF1 subcomplex > subunit beta
Trochodendron aralioides, MapMan bin assignment (PLAZA 5.0)

Identifier: 2.4.6.2.2
Parent bin: Cellular respiration > oxidative phosphorylation > ATP synthase complex > peripheral MF1 subcomplex

Genes assigned to this bin (3):
- TAR374G0958
- TAR629G2191
- TAR622G0773
